Organism: Quercus lobata
Source: ValleyoakCyc enzyme list, placed on PMN pathways by enzyme name (computationally predicted pathway/genome database)

Steps:
1. ATP + D-myo-inositol 1,3,4,5,6-pentakisphosphate => ADP + phytate + H+ (EC 2.7.1.158)
   enzyme: inositol-1,3,4,5,6-pentakisphosphate 2-kinase, encoded by QL07P047083, QL07P047090, QL02P009285, QL02P009389, QL02P009392, QL12P004608
2. ATP + phytate => ADP + 1D-myoinositol 5-diphosphate 1,2,3,4,6-pentakisphosphate (EC 2.7.4.21)
   enzyme: inositol hexakisphosphate kinase, encoded by QL04P006877, QL04P007380
3. 1D-myoinositol 5-diphosphate 1,2,3,4,6-pentakisphosphate + ATP => 3,5-bisdiphosphoinositol-1D-myo-inositol 2,3,4,6-tetrakisphosphate + ADP (EC 2.7.4.24)
   no enzyme is linked to this step in the database
4. ATP + phytate => ADP + 1D-myo-inositol 1-diphosphate 2,3,4,5,6-pentakisphosphate (EC 2.7.4.24)
   enzyme: inositol hexakisphosphate 1-kinase, encoded by QL04P006877, QL04P007380
   follows step 1
5. 1D-myo-inositol 1-diphosphate 2,3,4,5,6-pentakisphosphate + ATP => 1D-myo-inositol 1,5-bis(diphosphate) 2,3,4,6-tetrakisphosphate + ADP (EC 2.7.4.21, 2.7.4.24)
   enzyme: 1-diphosphoinositol pentakisphosphate 5-kinase, encoded by QL04P006877, QL04P007380
6. ATP + phytate + H+ => ADP + 1D-myo-inositol 3-diphosphate 1,2,4,5,6-pentakisphosphate (EC 2.7.4)
   no enzyme is linked to this step in the database
   follows step 1
7. 1D-myo-inositol 3-diphosphate 1,2,4,5,6-pentakisphosphate + ATP => 3,5-bisdiphosphoinositol-1D-myo-inositol 2,3,4,6-tetrakisphosphate + ADP + H+ (EC 2.7.4.24)
   no enzyme is linked to this step in the database
8. 1D-myoinositol 5-diphosphate 1,2,3,4,6-pentakisphosphate + ATP => 1D-myo-inositol 1,5-bis(diphosphate) 2,3,4,6-tetrakisphosphate + ADP (EC 2.7.4.24)
   enzyme: 5-diphosphoinositol-pentakisphosphate 1-kinase, encoded by QL04P006877, QL04P007380
   follows step 2
9. ATP + D-myo-inositol 1,3,4,5,6-pentakisphosphate => a diphospho-1D-myo-inositol tetrakisphosphate + ADP (EC 2.7.1)
   no enzyme is linked to this step in the database

Genes (8): QL07P047083, QL07P047090, QL02P009285, QL02P009389, QL02P009392, QL12P004608, QL04P006877, QL04P007380

The pathway described above is: inositol diphosphates biosynthesis

Identifier: PWY-6369
Synonyms: diphosphorylated inositol polyphosphates biosynthesis; inositol pyrophosphates biosynthesis
Pathway class: Cyclitol Biosynthesis
Evidence in the reference record: computational

Summary (from the reference record of this pathway):
In the early 1990s, two groups working independently discovered a novel subgroup of the inositol phosphate signaling family in which diphosphate groups are added to D-myo-inositol 1,3,4,5,6-pentakisphosphate and 1D-myo-inositol 1,2,3,4,5,6-hexakisphosphate [PMID 8440693, 8382679], forming compounds that are now known as "inositol pyrophosphates" or "diphosphoinositol polyphosphates" [PMID 16429326]. These molecules have been reported to be involved in the regulation of vesicle trafficking [PMID 12391334], transcription [PMID 12828642], chemotaxis [PMID 13678580], telomere maintenance [PMID 15561716, 15665079], apoptosis [PMID 15533939, 11337497], and DNA repair [PMID 11851397], and to mediate environmental stress responses [PMID 11956213, 15316027, 15342793, 15936174].

The concentration of the molecules appear to be tightly regulated with an extremely rapid turnover [PMID 19326391]. By inhibiting the enzymes that remove the pyrophosphate groups (encoded by NUDT3, NUDT4, NUDT10 and NUDT11) it was possible to calculate that their cellular pools were normally turning over at least 10 times every 40 min [PMID 8343137].

The pathway that leads to the biosynthesis of inositol pyrophosphates has been illucidated. Two main classes of enzymes are involved in yeast and mammals: 5-kinases (encoded in mammals by IP6K1, IP6K2 and IP6K3, and in yeast by KcsI) [PMID 10574768, 11502751] and 1/3 kinases (encoded in mammals by PPIP5K1 and PPIP5K2 and in yeast by Vip1) [PMID 17412958, 18981179].

All of these enzymes can phosphorylate 1D-myo-inositol 1,2,3,4,5,6-hexakisphosphate, generating either 1D-myoinositol 5-diphosphate 1,2,3,4,6-pentakisphosphate (in the case of IP6K) or a mixture of 1D-myo-inositol 1-diphosphate 2,3,4,5,6-pentakisphosphate and 1D-myo-inositol 3-diphosphate 1,2,4,5,6-pentakisphosphate (in the case of PPIP5K). These compounds, which contain a single pyrophosphate, are also known simply as InsP7. In addition, each enzyme class can continue to phosphorylate the product of the other enzyme class, resulting in a mixture of 1D-myo-inositol 1,5-bis(diphosphate) 2,3,4,6-tetrakisphosphate and 3,5-bisdiphosphoinositol-1D-myo-inositol 2,3,4,6-tetrakisphosphate, also known as InsP8 [PMID 18981179].

Another inositol pyrophosphate that is found in cells is a diphospho-1D-myo-inositol tetrakisphosphate, whose exact stereomeric structure has not been defined yet. This compound is synthesized from D-myo-inositol 1,3,4,5,6-pentakisphosphate by the three IP6K [PMID 10827188], as well as the inositol 1,3,4,6-tetrakisphosphate 5-kinase (IPMK) [PMID 11226235].
